Protein homeostasis > ubiquitin-proteasome system > 26S proteasome > 20S core particle > beta-type components > component beta type-7
Asparagus officinalis, MapMan bin assignment (PLAZA 5.0)

Identifier: 19.2.5.1.2.7
Parent bin: Protein homeostasis > ubiquitin-proteasome system > 26S proteasome > 20S core particle > beta-type components

Genes assigned to this bin (1):
- evm.TU.AsparagusV1_07.2092.V1.1
